Organism: Candidatus Evansia muelleri, genome GCA_000953435.1 (Gammaproteobacteria); 17 of 24 orthologous groups of one pathway present.

- CysG, Uroporphyrinogen-III C-methyltransferase (COG0007; EC 2.1.1.107): CEM_064 (CDZ16336.1, 379 aa)
- CobF, Precorrin-2 methylase (COG2243; EC 2.1.1.130): CEM_068 (CDZ16340.1, 234 aa)
- CobJ, Precorrin-3B methylase (COG1010; EC 2.1.1.131): CEM_069 (CDZ16341.1, 259 aa)
- CobM, Precorrin-4 methylase (COG2875; EC 2.1.1.133;EC 2.1.1.271): CEM_072 (CDZ16344.1, 257 aa)
- CobK, Precorrin-6x reductase (COG2099; EC 1.3.1.54): CEM_070 (CDZ16342.1, 253 aa)
- CobL, Precorrin-6B methylase 1 (COG2241; EC 2.1.1.132): CEM_071 (CDZ16343.1, 412 aa)
- CobL, Precorrin-6B methylase 2 (COG2242; EC 2.1.1.132): CEM_071 (CDZ16343.1, 412 aa)
- CobH, Precorrin-8X methylmutase CbiC/CobH (COG2082; EC 5.4.99.61): CEM_067 (CDZ16339.1, 212 aa)
- CobB, Cobyrinic acid a,c-diamide synthase (COG1797; EC 6.3.5.9;EC6.3.5.11): CEM_295 (CDZ16547.1, 433 aa)
- CobN, Cobalamin biosynthesis protein CobN, Mg-chelatase (COG1429; EC 6.6.1.2): CEM_293 (CDZ16545.1, 1258 aa)
- BtuR, ATP:corrinoid adenosyltransferase (COG2109; EC 2.5.1.17): CEM_062 (CDZ16334.1, 200 aa), CEM_296 (CDZ16548.1, 216 aa)
- CobQ, Cobyric acid synthase (COG1492; EC 6.3.5.10): CEM_292 (CDZ16544.1, 485 aa)
- CbiB, Cobalamin biosynthesis protein CobD/CbiB (COG1270; EC 6.3.1.10): CEM_300 (CDZ16552.1, 303 aa)
- CobU, Adenosyl cobinamide kinase/adenosyl cobinamide phosphate guanylyltransferase (COG2087; EC 2.7.7.62;EC 2.7.1.156): CEM_299 (CDZ16551.1, 171 aa)
- CobS, Cobalamin synthase CobS (adenosylcobinamide-GDP ribazoletransferase) (COG0368; EC 2.7.8.26): CEM_298 (CDZ16550.1, 254 aa)
- CbiG, Cobalt-precorrin 5A hydrolase (COG2073; EC 3.7.1.12): CEM_294 (CDZ16546.1, 151 aa)
- CbiD, Cobalt-precorrin-5B methyltransferase (COG1903; EC 2.1.1.195): CEM_042 (CDZ16314.1, 354 aa)
Not found in this genome: CobT2 (COG4547), PduO (COG2096), CobY (COG2266), CbiK (COG4822), SirB (COG2138), CobT (COG2038), CbiZ (COG1865)

Pathway or system: Cobalamine/B12 biosynthesis.
